Protein homeostasis > proteolysis > metallopeptidase activities > carboxypeptidase activities > M14-class carboxypeptidase
Pisum sativum, MapMan bin assignment (PLAZA 5.0)

Identifier: 19.4.5.7.1
Parent bin: Protein homeostasis > proteolysis > metallopeptidase activities > carboxypeptidase activities

Genes assigned to this bin (1):
- Psat5g159120
